Protein ubiquitination in Dendrothele bispora CBS 962.96

Class: Protein modification. Proteins placed by automatic annotation (unreviewed entries).

Other members. Genes: K435DRAFT_831072 (A0A4S8LAJ7), K435DRAFT_753795 (A0A4S8M5V6), K435DRAFT_777367 (A0A4S8M8B4), K435DRAFT_837946 (A0A4S8M8Y1), K435DRAFT_855683 (A0A4S8MAZ3), K435DRAFT_963795 (A0A4S8ME07), K435DRAFT_963796 (A0A4S8MFA5), K435DRAFT_653351 (A0A4S8MI83), K435DRAFT_961419 (A0A4S8MQE5), K435DRAFT_826374 (A0A4S8MRL0), K435DRAFT_711855 (A0A4S8MS51), K435DRAFT_960381 (A0A4S8MWE8), K435DRAFT_772371 (A0A4S8MXF0), K435DRAFT_833278 (A0A4S8MZ16), K435DRAFT_710473 (A0A4V4HIM6)
